A KEGG organism pathway
Organism: Candidatus Methylopumilus turicensis (Prokaryotes > Bacteria > Betaproteobacteria > Methylopumilus)
Genes are placed on KEGG's reference pathway by orthology. The organism may not use every step.

Reactions:
4-Aminobutanoate <=> Succinate semialdehyde. 4-Aminobutanoate + 2-Oxoglutarate <=> Succinate semialdehyde + L-Glutamate (R01648, EC 2.6.1.19). Catalysed by 4-aminobutyrate aminotransferase / (S)-3-amino-2-methylpropionate transaminase / 5-aminovalerate transaminase: gabT (BN1209_0552).
L-Glutamate <=> Ammonia + 2-Oxoglutarate. L-Glutamate + NADP+ + H2O <=> 2-Oxoglutarate + Ammonia + NADPH + H+ (R00248, EC 1.4.1.13). Catalysed by glutamate synthase (NADPH) large chain: gltB (BN1209_1751); glutamate synthase (NADPH) small chain: gltD (BN1209_1752).
L-Glutamine + 2-Oxoglutarate => L-Glutamate. 2 L-Glutamate + NADP+ <=> L-Glutamine + 2-Oxoglutarate + NADPH + H+ (R00114, EC 1.4.1.13). Catalysed by glutamate synthase (NADPH) large chain: gltB; glutamate synthase (NADPH) small chain: gltD.
L-Glutamate => L-Glutamine. ATP + L-Glutamate + Ammonia <=> ADP + Orthophosphate + L-Glutamine (R00253, EC 6.3.1.2). Catalysed by glutamine synthetase: glnA (BN1209_1740).
L-Glutamine => Ammonia + L-Glutamate. L-Glutamine + H2O <=> L-Glutamate + Ammonia (R00256, EC 6.3.5.5). Catalysed by carbamoyl-phosphate synthase large subunit: carB (BN1209_1287); carbamoyl-phosphate synthase small subunit: carA (BN1209_1288).
L-Glutamine => Carbamoyl phosphate. 2 ATP + L-Glutamine + HCO3- + H2O <=> 2 ADP + Orthophosphate + L-Glutamate + Carbamoyl phosphate (R00575, EC 6.3.5.5). Catalysed by carbamoyl-phosphate synthase large subunit: carB; carbamoyl-phosphate synthase small subunit: carA.
L-Glutamine => D-Glucosamine 6-phosphate. L-Glutamine + D-Fructose 6-phosphate <=> L-Glutamate + D-Glucosamine 6-phosphate (R00768, EC 2.6.1.16). Catalysed by glutamine---fructose-6-phosphate transaminase (isomerizing): glmS (BN1209_1761).
L-Glutamine => 5-Phosphoribosylamine. 5-Phosphoribosylamine + Diphosphate + L-Glutamate <=> L-Glutamine + 5-Phospho-alpha-D-ribose 1-diphosphate + H2O (R01072, EC 2.4.2.14). Catalysed by amidophosphoribosyltransferase: purF (BN1209_0980).
L-Alanine <=> Pyruvate. L-Alanine + 2-Oxoglutarate <=> Pyruvate + L-Glutamate (R00258, EC 2.6.1.2). Catalysed by alanine-synthesizing transaminase: yfbQ (BN1209_0573).
L-Aspartate <=> Oxaloacetate. L-Aspartate + 2-Oxoglutarate <=> Oxaloacetate + L-Glutamate (R00355, EC 2.6.1.1). Catalysed by aspartate aminotransferase: aspC (BN1209_0925).
L-Aspartate => Oxaloacetate. L-Aspartate + H2O + Oxygen <=> Oxaloacetate + Ammonia + Hydrogen peroxide (R00357, EC 1.4.3.16). Catalysed by L-aspartate oxidase: nadB (BN1209_1085).
L-Aspartate => N6-(1,2-Dicarboxyethyl)-AMP. GTP + IMP + L-Aspartate <=> GDP + Orthophosphate + N6-(1,2-Dicarboxyethyl)-AMP (R01135, EC 6.3.4.4). Catalysed by adenylosuccinate synthase: purA (BN1209_0838).
N6-(1,2-Dicarboxyethyl)-AMP => Fumarate. N6-(1,2-Dicarboxyethyl)-AMP <=> Fumarate + AMP (R01083, EC 4.3.2.2). Catalysed by adenylosuccinate lyase: purB (BN1209_1051).
L-Aspartate => N-Carbamoyl-L-aspartate. Carbamoyl phosphate + L-Aspartate <=> Orthophosphate + N-Carbamoyl-L-aspartate (R01397, EC 2.1.3.2). Catalysed by aspartate carbamoyltransferase catalytic subunit: pyrB (BN1209_0476).
L-Aspartate => N-(L-Arginino)succinate. ATP + L-Citrulline + L-Aspartate <=> AMP + Diphosphate + N-(L-Arginino)succinate (R01954, EC 6.3.4.5). Catalysed by argininosuccinate synthase: argG (BN1209_0998).
N-(L-Arginino)succinate => Fumarate. N-(L-Arginino)succinate <=> Fumarate + L-Arginine (R01086, EC 4.3.2.1). Catalysed by argininosuccinate lyase: argH (BN1209_0023).

This pathway is Alanine, aspartate and glutamate metabolism - Candidatus Methylopumilus turicensis.
KEGG pathway mbac00250
Class: Metabolism > Amino acid metabolism
